Clusters of the STRING functional association network
Organism: Mycobacterium colombiense CECT 3035

Mostly uncharacterized, incl. FAD-binding domain, and Putative zinc-finger: MCOL_V221806, MCOL_V221801, MCOL_V223398, MCOL_V223393, MCOL_V223388, MCOL_V208950, MCOL_V208945, MCOL_V208355, MCOL_V208350, MCOL_V208345, GCA_002105755_01397, MCOL_V208340, MCOL_V208335, mhpA, MCOL_V207835, MCOL_V206195, MCOL_V206190, MCOL_V206185, GCA_002105755_01841, GCA_002105755_01842, MCOL_V206170, MCOL_V206165, MCOL_V206160, MCOL_V206155, MCOL_V213530, MCOL_V213525, MCOL_V212335, MCOL_V212330, MCOL_V212325, MCOL_V203670, MCOL_V200520, MCOL_V216599, MCOL_V216594, MCOL_V216589, MCOL_V216569, MCOL_V216564, MCOL_V216559, MCOL_V216554, MCOL_V216549, MCOL_V216544, MCOL_V216539, MCOL_V216534, MCOL_V216529, MCOL_V216524, MCOL_V216514
Mostly uncharacterized, incl. FAD-binding domain, and Putative zinc-finger: MCOL_V221806, MCOL_V221801, MCOL_V223398, MCOL_V223393, MCOL_V223388, MCOL_V208950, MCOL_V208945, MCOL_V208355, MCOL_V208350, MCOL_V208345, GCA_002105755_01397, MCOL_V208340, MCOL_V208335, mhpA, MCOL_V207835, MCOL_V213530, MCOL_V213525, MCOL_V212335, MCOL_V212330, MCOL_V212325, MCOL_V203670, MCOL_V200520, MCOL_V216599, MCOL_V216594, MCOL_V216589, MCOL_V216569, MCOL_V216564, MCOL_V216559, MCOL_V216554, MCOL_V216549, MCOL_V216544, MCOL_V216539, MCOL_V216534, MCOL_V216529, MCOL_V216524, MCOL_V216514
Mixed, incl. 3-(3-hydroxy)phenylpropionate catabolic process, and MftR, C-terminal: MCOL_V223398, MCOL_V223393, MCOL_V223388, MCOL_V208950, MCOL_V208945, MCOL_V208355, MCOL_V208350, MCOL_V208345, GCA_002105755_01397, MCOL_V208340, MCOL_V208335, mhpA, MCOL_V213530, MCOL_V213525, MCOL_V212335, MCOL_V212330, MCOL_V212325, MCOL_V203670
Mixed, incl. MftR, C-terminal, and Dyp-type peroxidase: MCOL_V223398, MCOL_V223393, MCOL_V223388, MCOL_V208950, MCOL_V208945, MCOL_V213530, MCOL_V213525, MCOL_V212335, MCOL_V212330, MCOL_V212325, MCOL_V203670
Mixed, incl. MftR, C-terminal, and Tetracyclin repressor-like, C-terminal domain 16: MCOL_V223398, MCOL_V223393, MCOL_V223388, MCOL_V208950, MCOL_V208945, MCOL_V203670
Mixed, incl. Dyp-type peroxidase, and Aldo-keto reductase: MCOL_V213530, MCOL_V213525, MCOL_V212335, MCOL_V212330, MCOL_V212325
Mixed, incl. 3-(3-hydroxyphenyl)propionate hydroxylase activity, and Phenol-containing compound catabolic process: MCOL_V208345, GCA_002105755_01397, MCOL_V208340, MCOL_V208335, mhpA
Mixed, incl. Putative zinc-finger, and S-adenosyl-L-methionine-dependent methyltransferase, putative: MCOL_V207835, MCOL_V216599, MCOL_V216594, MCOL_V216589, MCOL_V216569, MCOL_V216564, MCOL_V216559, MCOL_V216554, MCOL_V216549, MCOL_V216544, MCOL_V216539, MCOL_V216534, MCOL_V216529, MCOL_V216524, MCOL_V216514
Mixed, incl. Putative zinc-finger, and RNA polymerase sigma-70 region 4: MCOL_V207835, MCOL_V216569, MCOL_V216564, MCOL_V216559, MCOL_V216554, MCOL_V216549
Mixed, incl. FtsX-like permease family, and ABC transporter, lipoprotein release, LolD-like: MCOL_V216544, MCOL_V216539, MCOL_V216534, MCOL_V216529, MCOL_V216524, MCOL_V216514
Mixed, incl. Sigma-54 interaction domain, and Protein of unknown function DUF58: MCOL_V206190, MCOL_V206185, MCOL_V206170, MCOL_V206165, MCOL_V206160
Mostly uncharacterized, incl. Tetracyclin repressor-like, C-terminal domain, and DNA binding HTH domain, AraC-type: MCOL_V221901, MCOL_V221896, MCOL_V221876, MCOL_V221871, MCOL_V223518, MCOL_V223513, MCOL_V223503, MCOL_V222448, MCOL_V208300, MCOL_V208295, MCOL_V206910, GCA_002105755_01692, MCOL_V205130, MCOL_V205125, MCOL_V205045, MCOL_V205035, MCOL_V204350, MCOL_V204185, MCOL_V211365, MCOL_V211350, MCOL_V211345, sigI, MCOL_V211045, MCOL_V211040, MCOL_V210900, MCOL_V210895, MCOL_V210890, MCOL_V203745, MCOL_V203665, MCOL_V203600, MCOL_V203595, MCOL_V203345, MCOL_V203340, MCOL_V203335, MCOL_V200155, MCOL_V200150, MCOL_V200145, MCOL_V200140, MCOL_V200135, GCA_002105755_04694, MCOL_V200130, MCOL_V200125, MCOL_V200120, MCOL_V200115, MCOL_V200110, MCOL_V200105, GCA_002105755_04863, MCOL_V214619, MCOL_V214614
Mostly uncharacterized, incl. Tetracyclin repressor-like, C-terminal domain, and DNA binding HTH domain, AraC-type: MCOL_V221901, MCOL_V221896, MCOL_V221876, MCOL_V221871, MCOL_V223518, MCOL_V223513, MCOL_V223503, MCOL_V222448, MCOL_V208300, MCOL_V208295, MCOL_V206910, GCA_002105755_01692, MCOL_V205130, MCOL_V205125, MCOL_V205045, MCOL_V205035, MCOL_V204350, MCOL_V204185, MCOL_V211365, MCOL_V211350, MCOL_V211345, sigI, MCOL_V211045, MCOL_V211040, MCOL_V210900, MCOL_V210895, MCOL_V210890, MCOL_V203745, MCOL_V203665, MCOL_V203600, MCOL_V203595, MCOL_V203345, MCOL_V203340, MCOL_V203335, GCA_002105755_04863, MCOL_V214619, MCOL_V214614
Mixed, incl. Tetracyclin repressor-like, C-terminal domain, and DNA binding HTH domain, AraC-type: MCOL_V223518, MCOL_V223513, MCOL_V223503, MCOL_V222448, MCOL_V208300, MCOL_V208295, MCOL_V205130, MCOL_V205125, MCOL_V205045, MCOL_V205035, MCOL_V204350, MCOL_V204185, MCOL_V211365, MCOL_V211350, MCOL_V211345, sigI, MCOL_V211045, MCOL_V211040, MCOL_V210900, MCOL_V210895, MCOL_V210890, MCOL_V203665, GCA_002105755_04863, MCOL_V214619, MCOL_V214614
Mixed, incl. DNA binding HTH domain, AraC-type, and Transcriptional regulator PadR-like family: MCOL_V223518, MCOL_V223513, MCOL_V223503, MCOL_V222448, MCOL_V205130, MCOL_V205125, MCOL_V211365, MCOL_V211350, MCOL_V211345, MCOL_V210900, MCOL_V210895, MCOL_V210890, GCA_002105755_04863, MCOL_V214619, MCOL_V214614
Mixed, incl. DNA binding HTH domain, AraC-type, and DDE transposase retroviral integrase sub-family: MCOL_V223518, MCOL_V223513, MCOL_V223503, MCOL_V205130, MCOL_V205125, GCA_002105755_04863, MCOL_V214619, MCOL_V214614
Mixed, incl. Transcriptional regulator PadR-like family, and Protein of unknown function DUF6597: MCOL_V222448, MCOL_V211365, MCOL_V211350, MCOL_V211345, MCOL_V210900, MCOL_V210895, MCOL_V210890
Mixed, incl. Estradiol 17-beta-dehydrogenase activity, and Fatty acid elongation: MCOL_V208035, MCOL_V208030, MCOL_V206920, fabG-2, MCOL_V213100, MCOL_V202945, MCOL_V216069
Tetracyclin repressor-like, C-terminal domain, and NAD(P)H-binding: MCOL_V205045, MCOL_V204350, sigI, MCOL_V211045, MCOL_V211040, MCOL_V203665
Mostly uncharacterized, incl. RNA polymerase sigma-G type, actinobacteria, and Bacterial protein of unknown function (DUF899): MCOL_V221901, MCOL_V221896, MCOL_V221876, MCOL_V221871, MCOL_V206910, GCA_002105755_01692, MCOL_V203745, MCOL_V203600, MCOL_V203595, MCOL_V203345, MCOL_V203340, MCOL_V203335
Mixed, incl. Activator of Hsp90 ATPase homolog 1-like protein, and Sterol-sensing domain: MCOL_V221901, MCOL_V221896, MCOL_V221876, MCOL_V221871, MCOL_V203745, MCOL_V203600, MCOL_V203595
Mixed, incl. RNA polymerase sigma-G type, actinobacteria, and Bacterial protein of unknown function (DUF899): MCOL_V206910, GCA_002105755_01692, MCOL_V203345, MCOL_V203340, MCOL_V203335
Mixed, incl. Mycolic acid cyclopropane synthase, and Lipopolysaccharide biosynthesis: MCOL_V200155, MCOL_V200150, MCOL_V200145, MCOL_V200140, MCOL_V200135, GCA_002105755_04694, MCOL_V200130, MCOL_V200125, MCOL_V200120, MCOL_V200115, MCOL_V200110, MCOL_V200105
Mixed, incl. Protein of unknown function DUF664, and Glycoside hydrolase 38, N-terminal domain superfamily: MCOL_V200125, MCOL_V200120, MCOL_V200115, MCOL_V200110, MCOL_V200105
Mixed, incl. MutM-like, N-terminal, and Helix_turn_helix ASNC type: MCOL_V221601, mutM, MCOL_V223063, MCOL_V223058, MCOL_V218523, MCOL_V218518, MCOL_V225247, MCOL_V213405, MCOL_V213400, MCOL_V215704, MCOL_V215699, MCOL_V215694, MCOL_V215689, MCOL_V215684, MCOL_V215679, MCOL_V215674, MCOL_V215669, MCOL_V215664
Mixed, incl. MutM-like, N-terminal, and Helix_turn_helix ASNC type: mutM, MCOL_V223058, MCOL_V218518, MCOL_V225247, MCOL_V215704, MCOL_V215699, MCOL_V215694, MCOL_V215689, MCOL_V215684, MCOL_V215679, MCOL_V215674, MCOL_V215669, MCOL_V215664
Mixed, incl. Helix_turn_helix ASNC type, and 4-aminobutyrate transaminase activity: MCOL_V215694, MCOL_V215689, MCOL_V215684, MCOL_V215679, MCOL_V215674
MutM-like, N-terminal: mutM, MCOL_V223058, MCOL_V218518, MCOL_V225247, MCOL_V215704, MCOL_V215699
Mostly uncharacterized, incl. Integrase/recombinase, N-terminal, and Response to starvation: fdhD, MCOL_V221431, MCOL_V221426, MCOL_V221421, MCOL_V221416, MCOL_V221411, xerC, MCOL_V219596, MCOL_V219591, MCOL_V219581, mltG, MCOL_V219566, MCOL_V219261, MCOL_V222648, MCOL_V204150, GCA_002105755_02253, GCA_002105755_02254, MCOL_V204135, MCOL_V204130, MCOL_V204125, MCOL_V204120, MCOL_V204115, MCOL_V204110, eis, MCOL_V218133, MCOL_V217338, MCOL_V217333, MCOL_V217328, MCOL_V217323, MCOL_V217313, MCOL_V217308, MCOL_V200630, MCOL_V200625, MCOL_V215374, MCOL_V215369, MCOL_V215359, MCOL_V215339, MCOL_V215334, MCOL_V215329, MCOL_V215239, MCOL_V214804, MCOL_V214799, MCOL_V214794, MCOL_V214114
Mixed, incl. Integrase/recombinase, N-terminal, and Type II protein secretion system complex: fdhD, MCOL_V221431, MCOL_V221426, MCOL_V221421, MCOL_V221416, MCOL_V221411, xerC, MCOL_V219596, MCOL_V219591, MCOL_V219581, mltG, MCOL_V219566, MCOL_V219261, MCOL_V222648, MCOL_V204150, GCA_002105755_02253, GCA_002105755_02254, MCOL_V204135, MCOL_V204130, MCOL_V204125, MCOL_V204120, MCOL_V204115, MCOL_V204110, MCOL_V200630, MCOL_V200625, MCOL_V215359, MCOL_V215239, MCOL_V214114
Mixed, incl. Type II protein secretion system complex, and Aspartic-type peptidase activity: MCOL_V219596, MCOL_V219591, MCOL_V219581, mltG, MCOL_V219566, MCOL_V204150, GCA_002105755_02253, GCA_002105755_02254, MCOL_V204135, MCOL_V204130, MCOL_V204125, MCOL_V204120, MCOL_V204115, MCOL_V204110
Mixed, incl. Type II protein secretion system complex, and Establishment of competence for transformation: MCOL_V204150, GCA_002105755_02253, GCA_002105755_02254, MCOL_V204135, MCOL_V204130, MCOL_V204125, MCOL_V204120
Mixed, incl. Aspartic-type peptidase activity, and Lytic transglycosylase activity: MCOL_V219596, MCOL_V219591, MCOL_V219581, mltG, MCOL_V219566
Mixed, incl. Integrase/recombinase, N-terminal, and Sulfur carrier activity: fdhD, MCOL_V221431, MCOL_V221426, MCOL_V221421, MCOL_V221416, MCOL_V221411, xerC, MCOL_V219261, MCOL_V222648, MCOL_V215359, MCOL_V215239, MCOL_V214114
Mixed, incl. Sulfur carrier activity, and Subunit ChlI of Mg-chelatase: fdhD, MCOL_V221431, MCOL_V221426, MCOL_V221421, MCOL_V221416, MCOL_V221411
Integrase/recombinase, N-terminal, and Single-stranded DNA binding: xerC, MCOL_V219261, MCOL_V222648, MCOL_V215359, MCOL_V215239, MCOL_V214114
Mostly uncharacterized, incl. Uracil-DNA glycosylase-like, and TrkA-C domain: eis, MCOL_V218133, MCOL_V217338, MCOL_V217333, MCOL_V217328, MCOL_V217323, MCOL_V217313, MCOL_V217308, MCOL_V215374, MCOL_V215369, MCOL_V215339, MCOL_V215334, MCOL_V215329, MCOL_V214804, MCOL_V214799, MCOL_V214794
Mixed, incl. Uracil-DNA glycosylase-like, and N-acetyltransferase Eis: eis, MCOL_V217338, MCOL_V217333, MCOL_V217328, MCOL_V217323, MCOL_V217313, MCOL_V217308, MCOL_V214794
Mixed, incl. TrkA-C domain, and Cation/H+ exchanger: MCOL_V215374, MCOL_V215369, MCOL_V215339, MCOL_V215334, MCOL_V215329
Mostly uncharacterized, incl. Transposition, and Putative fluoride ion transporter CrcB: MCOL_V222166, MCOL_V222161, MCOL_V208675, MCOL_V208670, MCOL_V208665, MCOL_V206260, MCOL_V206255, MCOL_V205140, MCOL_V205135, MCOL_V205110, MCOL_V205105, MCOL_V217898, MCOL_V217893, MCOL_V217888, MCOL_V217883, MCOL_V224477, MCOL_V224482, MCOL_V224492, MCOL_V210630, MCOL_V210625, MCOL_V210620, MCOL_V203685, MCOL_V201120, MCOL_V201115, MCOL_V201110, MCOL_V201105, MCOL_V201100, MCOL_V201095, MCOL_V215934, trpS, MCOL_V215924, crcB, crcB-2, MCOL_V214119
